A KEGG organism pathway
Organism: Bubalus bubalis (water buffalo) (Eukaryotes > Animals > Mammals > Artiodactyla)
The steps and any description are KEGG's general ones. This genome's genes are matched to them by orthology.

Reaction sequence 1:
(1) L-Tyrosine => 3-(4-Hydroxyphenyl)pyruvate. L-Tyrosine + 2-Oxoglutarate <=> 3-(4-Hydroxyphenyl)pyruvate + L-Glutamate (R00734, EC 2.6.1.1, 2.6.1.5). Catalysed by tyrosine aminotransferase: TAT (102410958); aspartate aminotransferase, cytoplasmic: GOT1 (102403169), GOT1L1 (102410683); aspartate aminotransferase, mitochondrial: GOT2 (102398657). Alternatively: L-Tyrosine + H2O + Oxygen <=> 3-(4-Hydroxyphenyl)pyruvate + Ammonia + Hydrogen peroxide (R00729, EC 1.4.3.2). Catalysed by L-amino-acid oxidase: 102390358, IL4I1 (102390534).
(2) 3-(4-Hydroxyphenyl)pyruvate => Homogentisate. 3-(4-Hydroxyphenyl)pyruvate + Oxygen <=> Homogentisate + CO2 (R02521, EC 1.13.11.27). Catalysed by 4-hydroxyphenylpyruvate dioxygenase: HPD (102400700).
(3) Homogentisate => 4-Maleylacetoacetate. Homogentisate + Oxygen <=> 4-Maleylacetoacetate (R02519, EC 1.13.11.5). Catalysed by homogentisate 1,2-dioxygenase: HGD (102398902).
(4) 4-Maleylacetoacetate <=> 4-Fumarylacetoacetate (R03181, EC 5.2.1.2). Catalysed by maleylacetoacetate isomerase: GSTZ1 (102394972).
(5) 4-Fumarylacetoacetate => Acetoacetate + Fumarate. Acetoacetate + Fumarate <=> 4-Fumarylacetoacetate + H2O (R01364, EC 3.7.1.2). Catalysed by fumarylacetoacetase: FAH (102396258).

Reaction sequence 2:
(1) L-Tyrosine => 3,4-Dihydroxy-L-phenylalanine. L-Tyrosine + Oxygen <=> 3,4-Dihydroxy-L-phenylalanine + H2O (R00731, EC 1.14.18.1). Catalysed by tyrosinase: TYR (102408280). Alternatively: Tetrahydrobiopterin + L-Tyrosine + Oxygen <=> 3,4-Dihydroxy-L-phenylalanine + Dihydrobiopterin + H2O (R01815, EC 1.14.16.2). Catalysed by tyrosine 3-monooxygenase: TH (102395073).
(2) 3,4-Dihydroxy-L-phenylalanine => Dopamine. 3,4-Dihydroxy-L-phenylalanine <=> Dopamine + CO2 (R02080, EC 4.1.1.28). Catalysed by aromatic-L-amino-acid/L-tryptophan decarboxylase: DDC (102405051).
(3) Dopamine => L-Noradrenaline. Dopamine + 2 Ascorbate + Oxygen <=> L-Noradrenaline + 2 Monodehydroascorbate + H2O (R02535, EC 1.14.17.1). Catalysed by dopamine beta-monooxygenase: DBH (102409301).
(4) L-Noradrenaline => L-Adrenaline. S-Adenosyl-L-methionine + L-Noradrenaline <=> S-Adenosyl-L-homocysteine + L-Adrenaline (R02533, EC 2.1.1.28). Catalysed by phenylethanolamine N-methyltransferase: PNMT (102410415).

Reaction sequence 3:
(1) L-Tyrosine => 3-Iodo-L-tyrosine. Hydroiodic acid + 3-Iodo-L-tyrosine <=> Iodine + L-Tyrosine (R03539, EC 1.11.1.8). Catalysed by thyroid peroxidase: TPO (102407971).
(2) 3-Iodo-L-tyrosine => 3,5-Diiodo-L-tyrosine. Hydroiodic acid + 3,5-Diiodo-L-tyrosine <=> 3-Iodo-L-tyrosine + Iodine (R03973, EC 1.11.1.8). Catalysed by thyroid peroxidase: TPO.
(3) 3,5-Diiodo-L-tyrosine => Triiodothyronine. 3-Iodo-L-tyrosine + 3,5-Diiodo-L-tyrosine + Hydrogen peroxide <=> Triiodothyronine + Dehydroalanine + 2 H2O (R03953, EC 1.11.1.8). Catalysed by thyroid peroxidase: TPO.
(4) From the product of step 2: 3,5-Diiodo-L-tyrosine => Thyroxine. 2 3,5-Diiodo-L-tyrosine + Hydrogen peroxide <=> Thyroxine + Dehydroalanine + 2 H2O (R03208, EC 1.11.1.8). Catalysed by thyroid peroxidase: TPO.

Further reactions:
3,4-Dihydroxyphenylacetaldehyde => 3,4-Dihydroxyphenylacetate. 3,4-Dihydroxyphenylacetaldehyde + NAD+ + H2O <=> 3,4-Dihydroxyphenylacetate + NADH + H+ (R03300, EC 1.2.1.5). Catalysed by aldehyde dehydrogenase (NAD(P)+): 102395921, ALDH3B1 (102396234), ALDH3A1 (102398004).
3,4-Dihydroxyphenylacetate => Homovanillate. S-Adenosyl-L-methionine + 3,4-Dihydroxyphenylacetate <=> S-Adenosyl-L-homocysteine + Homovanillate (R03304, EC 2.1.1.6). Catalysed by catechol O-methyltransferase: TOMT (102392023).
3,4-Dihydroxyphenylacetaldehyde => 3,4-Dihydroxyphenylacetate. 3,4-Dihydroxyphenylacetaldehyde + NADP+ + H2O <=> 3,4-Dihydroxyphenylacetate + NADPH + H+ (R03302, EC 1.2.1.5). Catalysed by aldehyde dehydrogenase (NAD(P)+): 102395921, ALDH3B1, ALDH3A1.
L-Dopachrome <=> 5,6-Dihydroxyindole-2-carboxylate (R03673, EC 5.3.3.12). Catalysed by dopachrome tautomerase: DCT (102401407).
5,6-Dihydroxyindole-2-carboxylate => 5,6-Indolequinone-2-carboxylic acid. 2 5,6-Dihydroxyindole-2-carboxylate + Oxygen <=> 2 5,6-Indolequinone-2-carboxylic acid + 2 H2O (R08965, EC 1.14.18.-). Catalysed by tyrosinase-related protein 1: TYRP1 (102405492).
5,6-Dihydroxyindole => Indole-5,6-quinone. 2 5,6-Dihydroxyindole + Oxygen <=> 2 Indole-5,6-quinone + 2 H2O (R04884, EC 1.14.18.1). Catalysed by tyrosinase: TYR.
L-Tyrosine => Tyramine. L-Tyrosine <=> Tyramine + CO2 (R00736, EC 4.1.1.28). Catalysed by aromatic-L-amino-acid/L-tryptophan decarboxylase: DDC.
Tyramine => 4-Hydroxyphenylacetaldehyde. Tyramine + H2O + Oxygen <=> 4-Hydroxyphenylacetaldehyde + Ammonia + Hydrogen peroxide (R02382, EC 1.4.3.21, 1.4.3.4). Catalysed by monoamine oxidase: MAOA (102404714), MAOB (102405347); primary-amine oxidase: 102402256, 102399859, 102402572, AOC2 (102403974).
4-Hydroxyphenylacetaldehyde <=> 4-Hydroxyphenylacetate. 4-Hydroxyphenylacetaldehyde + NAD+ + H2O <=> 4-Hydroxyphenylacetate + NADH + H+ (R02695, EC 1.2.1.5). Catalysed by aldehyde dehydrogenase (NAD(P)+): 102395921, ALDH3B1, ALDH3A1.
3-Fumarylpyruvate => Pyruvate + Fumarate. 3-Fumarylpyruvate + H2O <=> Fumarate + Pyruvate (R01085, EC 3.7.1.5). Catalysed by acylpyruvate hydrolase: FAHD1 (102396452).
Gentisate aldehyde => 2,5-Dihydroxybenzoate. 2,5-Dihydroxybenzoate + Hydrogen peroxide <=> Gentisate aldehyde + Oxygen + H2O (R02657, EC 1.2.3.1). Catalysed by aldehyde oxidase: 102391150, 102391488, AOX1 (102390255).
4-Hydroxyphenylacetaldehyde <=> 4-Hydroxyphenylacetate. 4-Hydroxyphenylacetaldehyde + NADP+ + H2O <=> 4-Hydroxyphenylacetate + NADPH + H+ (R02697, EC 1.2.1.5). Catalysed by aldehyde dehydrogenase (NAD(P)+): 102395921, ALDH3B1, ALDH3A1.
L-Tyrosine => Dopaquinone. 3,4-Dihydroxy-L-phenylalanine + L-Tyrosine + Oxygen <=> Dopaquinone + 3,4-Dihydroxy-L-phenylalanine + H2O (R02078, EC 1.14.18.1). Catalysed by tyrosinase: TYR.
3-(4-Hydroxyphenyl)pyruvate <=> 2-Hydroxy-3-(4-hydroxyphenyl)propenoate (R03342, EC 5.3.2.1). Catalysed by phenylpyruvate tautomerase: MIF (102403512).
Dopamine => 3,4-Dihydroxyphenylacetaldehyde. Dopamine + H2O + Oxygen <=> 3,4-Dihydroxyphenylacetaldehyde + Ammonia + Hydrogen peroxide (R04300, EC 1.4.3.21, 1.4.3.4). Catalysed by monoamine oxidase: MAOA, MAOB; primary-amine oxidase: 102402256, 102399859, 102402572, AOC2.
Dopamine => 3-Methoxytyramine. S-Adenosyl-L-methionine + Dopamine <=> S-Adenosyl-L-homocysteine + 3-Methoxytyramine (R04301, EC 2.1.1.6). Catalysed by catechol O-methyltransferase: TOMT.
3-Methoxytyramine => 3-Methoxy-4-hydroxyphenylacetaldehyde. 3-Methoxytyramine + H2O + Oxygen <=> 3-Methoxy-4-hydroxyphenylacetaldehyde + Hydrogen peroxide + Ammonia (R04890, EC 1.4.3.4). Catalysed by monoamine oxidase: MAOA, MAOB.
3-Methoxy-4-hydroxyphenylacetaldehyde => Homovanillate. 3-Methoxy-4-hydroxyphenylacetaldehyde + NAD+ + H2O <=> Homovanillate + NADH + H+ (R04888, EC 1.2.1.5). Catalysed by aldehyde dehydrogenase (NAD(P)+): 102395921, ALDH3B1, ALDH3A1.
3-Methoxy-4-hydroxyphenylacetaldehyde => Homovanillate. 3-Methoxy-4-hydroxyphenylacetaldehyde + NADP+ + H2O <=> Homovanillate + NADPH + H+ (R04889, EC 1.2.1.5). Catalysed by aldehyde dehydrogenase (NAD(P)+): 102395921, ALDH3B1, ALDH3A1.
L-Noradrenaline => 3,4-Dihydroxymandelaldehyde. L-Noradrenaline + H2O + Oxygen <=> 3,4-Dihydroxymandelaldehyde + Ammonia + Hydrogen peroxide (R02532, EC 1.4.3.4). Catalysed by monoamine oxidase: MAOA, MAOB.
3,4-Dihydroxymandelaldehyde <=> 3,4-Dihydroxymandelate. 3,4-Dihydroxymandelaldehyde + NAD+ + H2O <=> 3,4-Dihydroxymandelate + NADH + H+ (R04882, EC 1.2.1.5). Catalysed by aldehyde dehydrogenase (NAD(P)+): 102395921, ALDH3B1, ALDH3A1.
3,4-Dihydroxymandelate <=> 3-Methoxy-4-hydroxymandelate. S-Adenosyl-L-methionine + 3,4-Dihydroxymandelate <=> S-Adenosyl-L-homocysteine + 3-Methoxy-4-hydroxymandelate (R04887, EC 2.1.1.6). Catalysed by catechol O-methyltransferase: TOMT.
3,4-Dihydroxymandelaldehyde <=> 3,4-Dihydroxymandelate. 3,4-Dihydroxymandelaldehyde + NADP+ + H2O <=> 3,4-Dihydroxymandelate + NADPH + H+ (R04883, EC 1.2.1.5). Catalysed by aldehyde dehydrogenase (NAD(P)+): 102395921, ALDH3B1, ALDH3A1.
L-Noradrenaline => L-Normetanephrine. S-Adenosyl-L-methionine + L-Noradrenaline <=> S-Adenosyl-L-homocysteine + L-Normetanephrine (R02534, EC 2.1.1.6). Catalysed by catechol O-methyltransferase: TOMT.
L-Normetanephrine => 3-Methoxy-4-hydroxyphenylglycolaldehyde. L-Normetanephrine + H2O + Oxygen <=> 3-Methoxy-4-hydroxyphenylglycolaldehyde + Ammonia + Hydrogen peroxide (R04893, EC 1.4.3.4). Catalysed by monoamine oxidase: MAOA, MAOB.
3-Methoxy-4-hydroxyphenylglycolaldehyde => 3-Methoxy-4-hydroxymandelate. 3-Methoxy-4-hydroxyphenylglycolaldehyde + NAD+ + H2O <=> 3-Methoxy-4-hydroxymandelate + NADH + H+ (R04891, EC 1.2.1.5). Catalysed by aldehyde dehydrogenase (NAD(P)+): 102395921, ALDH3B1, ALDH3A1.
3-Methoxy-4-hydroxyphenylglycolaldehyde => 3-Methoxy-4-hydroxymandelate. 3-Methoxy-4-hydroxyphenylglycolaldehyde + NADP+ + H2O <=> 3-Methoxy-4-hydroxymandelate + NADPH + H+ (R04892, EC 1.2.1.5). Catalysed by aldehyde dehydrogenase (NAD(P)+): 102395921, ALDH3B1, ALDH3A1.
L-Adrenaline => 3,4-Dihydroxymandelaldehyde. L-Adrenaline + H2O + Oxygen <=> 3,4-Dihydroxymandelaldehyde + Methylamine + Hydrogen peroxide (R02919, EC 1.4.3.4). Catalysed by monoamine oxidase: MAOA, MAOB.
L-Adrenaline => L-Metanephrine. S-Adenosyl-L-methionine + L-Adrenaline <=> S-Adenosyl-L-homocysteine + L-Metanephrine (R02920, EC 2.1.1.6). Catalysed by catechol O-methyltransferase: TOMT.
L-Metanephrine => 3-Methoxy-4-hydroxyphenylglycolaldehyde. L-Metanephrine + H2O + Oxygen <=> 3-Methoxy-4-hydroxyphenylglycolaldehyde + Hydrogen peroxide + Methylamine (R04894, EC 1.4.3.4). Catalysed by monoamine oxidase: MAOA, MAOB.
3,4-Dihydroxyphenylethyleneglycol <=> 3,4-Dihydroxymandelaldehyde. 3,4-Dihydroxyphenylethyleneglycol + NAD+ <=> 3,4-Dihydroxymandelaldehyde + NADH + H+ (R04880, EC 1.1.1.1). Catalysed by S-(hydroxymethyl)glutathione dehydrogenase / alcohol dehydrogenase: 102407124; alcohol dehydrogenase 1/7: ADH1C (102408659), 102408967; alcohol dehydrogenase 6: ADH6 (102407762); alcohol dehydrogenase 4: ADH4 (102407428).
3,4-Dihydroxyphenylethyleneglycol => 3-Methoxy-4-hydroxyphenylethyleneglycol. S-Adenosyl-L-methionine + 3,4-Dihydroxyphenylethyleneglycol <=> S-Adenosyl-L-homocysteine + 3-Methoxy-4-hydroxyphenylethyleneglycol (R04881, EC 2.1.1.6). Catalysed by catechol O-methyltransferase: TOMT.

Compounds on the reference map, across all species:
Pyruvate; Succinate; L-Tyrosine; Fumarate; Phenol; Acetoacetate; Succinate semialdehyde; 3,4-Dihydroxy-L-phenylalanine; Tyramine; Hydroquinone; Homogentisate; L-Noradrenaline; 2,5-Dihydroxybenzoate; 4-Hydroxyphenylacetate; L-Adrenaline; 4-Coumarate; Dopaquinone; 4-Maleylacetoacetate; 3,5-Diiodo-L-tyrosine; 4-Fumarylacetoacetate; 3,4-Dihydroxyphenylacetate; 3-(4-Hydroxyphenyl)pyruvate; Maleic acid; L-Dopachrome; Thyroxine; Rosmarinate; Maleylpyruvate; N-Methyltyramine; Triiodothyronine; 3-Fumarylpyruvate; 3-Iodo-L-tyrosine; 2-Oxohept-3-enedioate; 4-Chlorophenylacetate; Dopamine; 4-Hydroxyphenylacetaldehyde; (R)-3-(4-Hydroxyphenyl)lactate; 3,4-Dihydroxyphenylacetaldehyde; 3-(3,4-Dihydroxyphenyl)pyruvate; 5-Carboxy-2-oxohept-3-enedioate; 5,6-Dihydroxyindole-2-carboxylate; 5-Carboxymethyl-2-hydroxymuconate; 3-Amino-3-(4-hydroxyphenyl)propanoate; 2-Hydroxy-5-carboxymethylmuconate semialdehyde; 4-(L-Alanin-3-yl)-2-hydroxy-cis,cis-muconate 6-semialdehyde; 5-(L-Alanin-3-yl)-2-hydroxy-cis,cis-muconate 6-semialdehyde; 4-Hydroxyphenylacetyl-CoA; 2-Hydroxy-3-(4-hydroxyphenyl)propenoate; 3,4-Dihydroxyphenylethyleneglycol; 3,4-Dihydroxymandelaldehyde; 5,6-Dihydroxyindole; Indole-5,6-quinone; 3,4-Dihydroxymandelate; 3-Methoxy-4-hydroxyphenylacetaldehyde; Homovanillate; 3-Methoxy-4-hydroxyphenylglycolaldehyde; 3-Methoxy-4-hydroxymandelate; Gentisate aldehyde; 3-Methoxytyramine; L-Metanephrine; L-Normetanephrine; 3-Hydroxyphenylacetate; 3-Methoxy-4-hydroxyphenylethyleneglycol; 4-Hydroxyphenylacetylglutamic acid; p-Hydroxyphenylacetylglycine; 2-Hydroxyhepta-2,4-dienedioate; 2-Carboxy-2,3-dihydro-5,6-dihydroxyindole; 4-Hydroxyphenylethanol; Salidroside; Stizolobate; Stizolobinate; Hordenine; 2,4-Dihydroxyhept-2-enedioate; 3,4-Dihydroxyphenylpropanoate; Cysteinyldopa; Phaeomelanin; Eumelanin; 5,6-Indolequinone-2-carboxylic acid; (R)-3-(3,4-Dihydroxyphenyl)lactate

Name of this pathway: Tyrosine metabolism - Bubalus bubalis (water buffalo)
KEGG pathway bbub00350
Class: Metabolism > Amino acid metabolism

Modules complete in this genome:
Thyroid hormone biosynthesis, tyrosine => triiodothyronine/thyroxine (M00043)
Catecholamine biosynthesis, tyrosine => dopamine => noradrenaline => adrenaline (M00042)
Tyrosine degradation, tyrosine => homogentisate (M00044)

Related pathways:
Citrate cycle (TCA cycle); Phenylalanine metabolism; Phenylalanine, tyrosine and tryptophan biosynthesis; Pyruvate metabolism; Butanoate metabolism
